L-kynurenine degradation in Ohtaekwangia koreensis

Class: Amino-acid degradation. Proteins placed by automatic annotation (unreviewed entries).

Sub-pathway: L-alanine and anthranilate from L-kynurenine
Step 1 of 1: kynureninase (EC 3.7.1.3). Genes: kynU (SAMN05660236_0111, A0A1T5IJX8)
  3-hydroxy-L-kynurenine + H2O = 3-hydroxyanthranilate + L-alanine + H(+) [RHEA:25143]
  L-kynurenine + H2O = anthranilate + L-alanine + H(+) [RHEA:16813]
